Lysine degradation in Caenorhabditis elegans
Subsystem of iCEL1273 (Mouse-GEM), a genome-scale metabolic model of Caenorhabditis elegans. It holds 6 reactions and 7 genes.

- H+ + 2-Oxoglutarate + NADPH + L-Lysine <=> H2O + NADP+ + L-Saccharopine in the mitochondria. N6-(L-1,3-Dicarboxypropyl)-L-lysine:NADP+ oxidoreductase (L-lysine-forming), encoded by aass-1 [R02D3.1]. GENE_LIST: R02D3.1
Equation: [m] : akg + h + lys-L + nadph = h2o + nadp + saccrp-L
- NAD+ + H2O + L-Saccharopine <=> NADH + H+ + L-Glutamate + L-2-Aminoadipate 6-semialdehyde in the mitochondria. N6-(L-1,3-Dicarboxypropyl)-L-lysine:NAD+ oxidoreductase, encoded by aass-1 [R02D3.1]. GENE_LIST: R02D3.1
Equation: [m] : h2o + nad + saccrp-L = L2aadp6sa + glu-L + h + nadh
- 2-Oxoglutarate + L-2-Aminoadipate <=> L-Glutamate + 2-Oxoadipate in the mitochondria. L-2-aminoadipate:2-oxoglutarate aminotransferase, encoded by TBD. GENE_LIST:
Equation: [m] : L2aadp + akg = 2oxoadp + glu-L
- CoA + NAD+ + 2-Oxoadipate => CO2 + NADH + Glutaryl-CoA in the mitochondria. 2-Oxoadipate:lipoamde 2-oxidoreductase(decarboxylating and acceptor-succinylating); Glutaryl-CoA:dihydrolipoamide S-succinyltransferase; Enzyme N6-(dihydrolipoyl)lysine + NAD+ = Enzyme N6-(lipoyl)lysine + NADH + H+, encoded by (ogdh-1 and ogdh-2 [ZK836.2]) and dlst-1 and dld-1. GENE_LIST: dlst-1; ogdh-1; ZK836.2; dld-1
Equation: [m] : 2oxoadp + coa + nad = co2 + glutcoa + nadh
- NAD+ + H2O + L-2-Aminoadipate 6-semialdehyde => NADH + 2 H+ + L-2-Aminoadipate in the mitochondria. L-2-Aminoadipate-6-semialdehyde:NAD+ 6-oxidoreductase, encoded by alh-9. GENE_LIST: alh-9
Equation: [m] : L2aadp6sa + h2o + nad = L2aadp + (2) h + nadh
- H2O + NADP+ + L-2-Aminoadipate 6-semialdehyde => 2 H+ + NADPH + L-2-Aminoadipate in the mitochondria. L-2-Aminoadipate-6-semialdehyde:NADP+ 6-oxidoreductase, encoded by alh-9. GENE_LIST: alh-9
Equation: [m] : L2aadp6sa + h2o + nadp = L2aadp + (2) h + nadph

Genes: aass-1, alh-9, ogdh-1, ogdh-2, dlst-1, dld-1, TBD